One subsystem of AGORA2 Faecalibacterium prausnitzii A2 165, a genome-scale metabolic model of Faecalibacterium prausnitzii A2 165, version 2.01: 9 reactions and 7 genes.

- Citrate <=> Isocitrate in the cytosol. Aconitase (EC 4.2.1.3), no gene assigned.
- Isocitrate + NADP+ => 2-Oxoglutarate + CO2 + NADPH in the cytosol. Isocitrate Dehydrogenase (NADP) (EC 1.1.1.42), encoded by 411483.3.541_7.peg.
- Citrate + CoA + H+ <=> Acetyl-CoA + H2O + Oxaloacetate in the cytosol. Oxaloacetate synthase, reversible (EC 2.3.3.1, 2.3.3.3, 4.1.3.7), encoded by 411483.3.604.peg.
- ITP(3-) + Oxaloacetate => CO2 + IDP(3-) + Phosphoenolpyruvate in the cytosol. ITP oxaloacetate carboxy lyase adding ITP phosphoenolpyruvate forming, irreversible, encoded by g.1372.peg.2439.
- ATP + Oxaloacetate => ADP + CO2 + Phosphoenolpyruvate in the cytosol. phosphoenolpyruvate carboxykinase (EC 4.1.1.49), encoded by 411483.3.2163_20.peg.
- FADH2 + Ubiquinone-8 <=> FAD + Ubiquinol-8 in the cytosol. succinate dehyrdogenase (EC 1.3.99.1), encoded by g.1372.peg.1759 and unknown gene.
- Fumarate + Ubiquinol-8 => Ubiquinone-8 + Succinate in the cytosol. fumarate reductase (EC 1.3.99.1), no gene assigned.
- FAD + Succinate <=> FADH2 + Fumarate in the cytosol. succinate dehydrogenase (EC 1.3.5.2), encoded by (unknown gene and g.1372.peg.1759 and unknown gene) or g.1372.peg.921.
- Fumarate + H2O <=> L-malate in the cytosol. Fumarase (EC 4.2.1.2), encoded by 411483.3.2737_34.peg.

Subsystem: Citric acid cycle